A KEGG organism pathway
Organism: Staphylococcus roterodami (Prokaryotes > Bacteria > Bacilli > Staphylococcus)
Genes are placed on KEGG's reference pathway by orthology. The organism may not use every step.

Reaction sequence 1:
(1) GTP => 2,5-Diamino-6-(5-phospho-D-ribosylamino)pyrimidin-4(3H)-one. GTP + 4 H2O <=> Formate + 2,5-Diamino-6-(5-phospho-D-ribosylamino)pyrimidin-4(3H)-one + 2 Orthophosphate (R00425, EC 3.5.4.25). Catalysed by 3,4-dihydroxy 2-butanone 4-phosphate synthase / GTP cyclohydrolase II: ribB (ML435_08315).
(2) 2,5-Diamino-6-(5-phospho-D-ribosylamino)pyrimidin-4(3H)-one => 5-Amino-6-(5'-phosphoribosylamino)uracil. 2,5-Diamino-6-(5-phospho-D-ribosylamino)pyrimidin-4(3H)-one + H2O <=> 5-Amino-6-(5'-phosphoribosylamino)uracil + Ammonia (R03459, EC 3.5.4.26). Catalysed by diaminohydroxyphosphoribosylaminopyrimidine deaminase / 5-amino-6-(5-phosphoribosylamino)uracil reductase: ribD (ML435_08325).
(3) 5-Amino-6-(5'-phosphoribosylamino)uracil => 5-Amino-6-(5'-phospho-D-ribitylamino)uracil. 5-Amino-6-(5'-phospho-D-ribitylamino)uracil + NADP+ <=> 5-Amino-6-(5'-phosphoribosylamino)uracil + NADPH + H+ (R03458, EC 1.1.1.193). Catalysed by diaminohydroxyphosphoribosylaminopyrimidine deaminase / 5-amino-6-(5-phosphoribosylamino)uracil reductase: ribD.
(4) 5-Amino-6-(5'-phospho-D-ribitylamino)uracil => 5-Amino-6-(1-D-ribitylamino)uracil. 5-Amino-6-(5'-phospho-D-ribitylamino)uracil + H2O <=> 5-Amino-6-(1-D-ribitylamino)uracil + Orthophosphate (R07280, EC 3.1.3.104). Catalysed by 5-amino-6-(5-phospho-D-ribitylamino)uracil phosphatase: ML435_04370.
(5) New starting compound: D-Ribulose 5-phosphate => L-3,4-Dihydroxybutan-2-one 4-phosphate. D-Ribulose 5-phosphate <=> L-3,4-Dihydroxybutan-2-one 4-phosphate + Formate (R07281, EC 4.1.99.12). Catalysed by 3,4-dihydroxy 2-butanone 4-phosphate synthase / GTP cyclohydrolase II: ribB.
(6) 5-Amino-6-(1-D-ribitylamino)uracil + L-3,4-Dihydroxybutan-2-one 4-phosphate => 6,7-Dimethyl-8-(D-ribityl)lumazine. 5-Amino-6-(1-D-ribitylamino)uracil + L-3,4-Dihydroxybutan-2-one 4-phosphate <=> 6,7-Dimethyl-8-(D-ribityl)lumazine + 2 H2O + Orthophosphate (R04457, EC 2.5.1.78). Catalysed by 6,7-dimethyl-8-ribityllumazine synthase: ribE (ML435_08310).
(7) 6,7-Dimethyl-8-(D-ribityl)lumazine => Riboflavin. 2 6,7-Dimethyl-8-(D-ribityl)lumazine <=> Riboflavin + 5-Amino-6-(1-D-ribitylamino)uracil (R00066, EC 2.5.1.9). Catalysed by riboflavin synthase: ribE (ML435_08320).
(8) Riboflavin => FMN. ATP + Riboflavin <=> ADP + FMN (R00549, EC 2.7.1.26). Catalysed by riboflavin kinase / FMN adenylyltransferase: ribF (ML435_05850).
(9) FMN => FAD. ATP + FMN <=> Diphosphate + FAD (R00161, EC 2.7.7.2). Catalysed by riboflavin kinase / FMN adenylyltransferase: ribF.

Further reactions:
- FMN => Reduced FMN. Reduced FMN + NADP+ <=> FMN + NADPH + H+ (R05706, EC 1.5.1.38). Catalysed by FMN reductase: ML435_01475; FMN reductase (NADPH): nfsA (ML435_01685).
- Dimethylallyl diphosphate => Dimethylallyl phosphate. Dimethylallyl diphosphate + H2O <=> Dimethylallyl phosphate + Orthophosphate (R12896, EC 3.6.1.-). Catalysed by ADP-ribose diphosphatase: ML435_06985.
- Prenol => Dimethylallyl phosphate. Prenol + ATP <=> Dimethylallyl phosphate + ADP (R12897, EC 2.7.1.-). Catalysed by hydroxyethylthiazole kinase: thiM (ML435_09985).

Name of this pathway: Riboflavin metabolism - Staphylococcus roterodami
KEGG pathway srot00740
Class: Metabolism > Metabolism of cofactors and vitamins

Modules complete in this genome:
- Riboflavin biosynthesis, plants and bacteria, GTP => riboflavin/FMN/FAD (M00125)
